Organism: Allopseudospirillum japonicum. Proteins placed by automatic annotation (unreviewed entries).

Sub-pathway: 7,8-diaminononanoate from 8-amino-7-oxononanoate (SAM route)
Step 1 of 1: adenosylmethionine--8-amino-7-oxononanoate transaminase (EC 2.6.1.62). Genes: bioA (SAMN05421831_101102, A0A1H6Q216)
  (8S)-8-amino-7-oxononanoate + S-adenosyl-L-methionine = S-adenosyl-4-methylsulfanyl-2-oxobutanoate + (7R,8S)-7,8-diammoniononanoate [RHEA:16861]

Sub-pathway: biotin from 7,8-diaminononanoate
Step 1 of 2: dethiobiotin synthase (EC 6.3.3.3). Genes: bioD (SAMN05421831_101345, A0A1H6QN69)
  (7R,8S)-7,8-diammoniononanoate + CO2 + ATP = (4R,5S)-dethiobiotin + ADP + phosphate + 3 H(+) [RHEA:15805]
Step 2 of 2: biotin synthase (EC 2.8.1.6). Genes: bioB (SAMN05421831_101349, A0A1H6QB02)
  (4R,5S)-dethiobiotin + (sulfur carrier)-SH + 2 reduced [2Fe-2S]-[ferredoxin] + 2 S-adenosyl-L-methionine = (sulfur carrier)-H + biotin + 2 5'-deoxyadenosine + 2 L-methionine + 2 oxidized [2Fe-2S]-[ferredoxin] [RHEA:22060]

Not placed at a step:
Member: malonyl-[acyl-carrier protein] O-methyltransferase (EC 2.1.1.197). Genes: bioC (SAMN05421831_101346, A0A1H6QGC3)
  malonyl-[ACP] + S-adenosyl-L-methionine = malonyl-[ACP] methyl ester + S-adenosyl-L-homocysteine [RHEA:17105]

Pathway: biotin biosynthesis (cofactor biosynthesis) in Allopseudospirillum japonicum.
